Oxidoreductases: acting on the CH-NH2 group of donors (EC 1.4) in the metabolic network seed_Opt208964_1 of Pseudomonas aeruginosa (strain ATCC 15692 / DSM 22644 / CIP 104116 / JCM 14847 / LMG 12228 / 1C / PRS 101 / PAO1)

- L-Glutamate:NADP+ oxidoreductase (deaminating) (rxn00184): NADP(+) + L-glutamate + H2O <=> 2-oxoglutarate + NADPH + H(+) + NH4(+) [cytoplasm]. Genes: peg.4588. EC 1.4.1.4, 1.4.1.3
- L-glutamate:ferredoxin oxidoreductase (transaminating) (rxn12822): 2-oxoglutarate + 2 a reduced ferredoxin [iron-sulfur] cluster + L-glutamine <=> 2 an oxidized ferredoxin [iron-sulfur] cluster + 2 L-glutamate [cytoplasm]. Genes: peg.3602. EC 1.4.7.1
- L-Glutamate:NADP+ oxidoreductase (transaminating) (rxn00085): NADP(+) + 2 L-glutamate <=> 2-oxoglutarate + NADPH + H(+) + L-glutamine [cytoplasm]. Genes: peg.5032 and peg.5033. EC 1.4.1.13
- glycine:oxygen oxidoreductase (deaminating) (rxn00269): glycine + O2 + H2O => glyoxylate + NH4(+) + H2O2 [cytoplasm]. Genes: peg.4548. EC 1.4.3.19
- Pyridoxine 5-phosphate:oxygen oxidoreductase (rxn00209): pyridoxine 5'-phosphate + O2 => pyridoxal 5'-phosphate + H2O2 [cytoplasm]. Genes: peg.1050. EC 1.4.3.5
- Pyridoxamine-5'-phosphate:oxygen oxidoreductase (deaminating) (rxn00208): pyridoxamine 5'-phosphate + O2 + H2O => pyridoxal 5'-phosphate + NH4(+) + H2O2 [cytoplasm]. Genes: peg.1050. EC 1.4.3.5
- Pyridoxine:oxygen oxidoreductase (deaminating) (rxn01252): pyridoxine + O2 => pyridoxal + H2O2 [cytoplasm]. Genes: peg.3709. EC 1.4.3.5
- L-Valine:NAD+ oxidoreductase(deaminating) (rxn01045): NADH + H(+) + NH4(+) + 3-methyl-2-oxobutanoate <=> NAD(+) + L-valine + H2O [cytoplasm]. Genes: peg.3418. EC 1.4.1.9, 1.4.1.23
- D-Proline:oxygen oxidoreductase (rxn02071): D-proline + O2 => H2O2 + 1-pyrroline-2-carboxylate [cytoplasm]. Genes: peg.1268. EC 1.4.3.3
- cis-4-Hydroxy-D-proline:oxygen oxidoreductase (deaminating) (rxn02946): cis-4-hydroxy-D-proline + O2 => 4-hydroxy-1-pyrroline-2-carboxylate + H(+) + H2O2 [cytoplasm]. Genes: peg.1268. EC 1.4.3.3
- glycine oxidase (rxn07295): glycine => 2-iminoacetate [cytoplasm]. Genes: peg.4548. EC 1.4.3.19
- glycine:lipoylprotein oxidoreductase (decarboxylating and acceptor-aminomethylating) (rxn06377): glycine + Lipoylprotein => CO2 + S Aminomethyldihydrolipoylprotein [cytoplasm]. Genes: peg.2445 or peg.5210. EC 1.4.4.2
- L-glutamate:NAD+ oxidoreductase (deaminating) (rxn00182): NADH + 2-oxoglutarate + H(+) + NH4(+) <=> NAD(+) + L-glutamate + H2O [cytoplasm]. Genes: peg.3068. EC 1.4.1.3, 1.4.1.2
- D-Amino acid dehydrogenase (rxn08291): D-alanine + FAD + H2O <=> FADH2 + 2 H(+) + pyruvate + NH4(+) [cytoplasm]. Genes: peg.5301. EC 1.4.99.1
- L-Aspartic acid:oxygen oxidoreductase (deaminating) (rxn00262): L-aspartate + O2 + H2O => oxaloacetate + NH4(+) + H2O2 [cytoplasm]. Genes: peg.762. EC 1.4.3.16
- L-Isoleucine:NAD+ oxidoreductase(deaminating) (rxn01573): NADH + (S)-3-methyl-2-oxopentanoate + H(+) + NH4(+) <=> L-isoleucine + NAD(+) + H2O [cytoplasm]. Genes: peg.3418. EC 1.4.1.9
- L-leucine:NAD+ oxidoreductase (deaminating) (rxn00804): NADH + H(+) + 4-methyl-2-oxopentanoate + NH4(+) <=> L-leucine + NAD(+) + H2O [cytoplasm]. Genes: peg.3418. EC 1.4.1.9
- L-aspartate:oxygen oxidoreductase (rxn00338): L-aspartate + O2 => Iminoaspartate + H2O2 [cytoplasm]. Genes: peg.762. EC 1.4.3.16
